EMBL GEMs Devosia lucknowensis L15: Transport, Outer Membrane
Organism: Devosia lucknowensis L15
15 reactions and 3 genes.
The model file names no subsystems; reactions are grouped by the subsystem or pathway that their identifiers have in BiGG, VMH, KEGG or MetaCyc, so a group may be only a fragment of its pathway.

- 3,4-Dihydroxy-trans-cinnamate [extracellular space] ⇌ 3,4-Dihydroxy-trans-cinnamate [periplasm]. DHCINM transport via diffusion  extracellular to periplasm, no gene assigned.
- 4-Hydroxybenzaldehyde [extracellular space] ⇌ 4-Hydroxybenzaldehyde [periplasm]. 4-hydroxybenzaldehyde transport via diffusion (extracellular to periplasm), encoded by WP_086468625.1 or WP_086469126.1.
- Adenosine [extracellular space] ⇌ Adenosine [periplasm]. Adenosine transport via diffusion (extracellular to periplasm), no gene assigned.
- Arsenate [extracellular space] ⇌ Arsenate [periplasm]. Arsenate transporter (extracellular to periplasm), encoded by WP_086468625.1 or WP_086469126.1.
- Butanol [extracellular space] ⇌ Butanol [periplasm]. Butanol transport via diffusion (extracellular to periplasm), encoded by WP_086468625.1 or WP_086469126.1.
- Chromate [extracellular space] ⇌ Chromate [periplasm]. Cromate transport via diffusion (extracellular to periplasm), encoded by WP_086468625.1 or WP_086469126.1.
- Fe-enterobactin [extracellular space] + H+ [periplasm] → H+ [cytosol] + Fe-enterobactin [periplasm]. Fe-enterobactin transport via ton system (extracellular), no gene assigned.
- Ferulate [extracellular space] ⇌ Ferulate [periplasm]. Ferulate transport via diffusion  extracellular to periplasm, no gene assigned.
- Guanine [extracellular space] ⇌ Guanine [periplasm]. Guanine transport via diffusion (extracellular to periplasm), encoded by WP_086468625.1 or WP_086469126.1.
- 4-Hydroxyphenylacetate [extracellular space] ⇌ 4-Hydroxyphenylacetate [periplasm]. 4-hydroxyphenylacetate transport via diffusion (extracellular to periplasm), encoded by WP_086471260.1.
- Isobutyrate [extracellular space] ⇌ Isobutyrate [periplasm]. Isobutyrate transport via diffusion (extracellular to periplasm), encoded by WP_086468625.1 or WP_086469126.1.
- KDO(2)-lipid IV(A) [periplasm] → KDO(2)-lipid IV(A) [extracellular space]. KDO(2)-lipid IV A transport via vector (periplasm to extracellular), no gene assigned.
- Oxalate [extracellular space] ⇌ Oxalate [periplasm]. Oxalate:Formate antiporter (extracellular to periplasm), encoded by WP_086468625.1 or WP_086469126.1.
- H+ [periplasm] + Salmochelin-S4-Fe-III [extracellular space] → H+ [cytosol] + Salmochelin-S4-Fe-III [periplasm]. Salmochelin S4 Fe III transport via ton system extracellular, no gene assigned.
- Toluene [extracellular space] ⇌ Toluene [periplasm]. Toluene  outer membrane porin transport, encoded by WP_086468625.1 or WP_086469126.1.